MapMan bin: Protein modification > phosphorylation > TKL protein kinase superfamily > RLCK-VIII receptor-like protein kinase families > receptor-like protein kinase (RLCK-VIII-sis)
Species: Ananas comosus
Database: MapMan bin assignment (PLAZA 5.0)
Identifier: 18.4.1.38.2
Parent bin: Protein modification > phosphorylation > TKL protein kinase superfamily > RLCK-VIII receptor-like protein kinase families

Genes assigned to this bin (1):
- LOC109729003 (receptor-like serine/threonine-protein kinase NCRK)
